# Protein homeostasis > proteolysis > metallopeptidase activities > FtsH endopeptidase activities > FtsH plastidial protease complexes

Organism: Glycine max
Source: MapMan bin assignment (MapMan store resource 533)

Protein homeostasis > proteolysis > metallopeptidase activities > FtsH endopeptidase activities > FtsH plastidial protease complexes > component FtsH1/2/5/6/8 (8):
- FTSH9 (ATP-dependent zinc metalloprotease FTSH 8, chloroplastic-like)
- glyma.09g237900
- LOC100788601 (ATP-dependent zinc metalloprotease FTSH 6, chloroplastic)
- LOC100798355 (ATP-dependent zinc metalloprotease FTSH 2, chloroplastic)
- LOC100800550 (ATP-dependent zinc metalloprotease FTSH 2, chloroplastic)
- LOC100803824 (ATP-dependent zinc metalloprotease FTSH, chloroplastic-like)
- LOC100807408 (ATP-dependent zinc metalloprotease FTSH, chloroplastic)
- LOC100816354 (ATP-dependent zinc metalloprotease FTSH 2, chloroplastic-like)

Protein homeostasis > proteolysis > metallopeptidase activities > FtsH endopeptidase activities > FtsH plastidial protease complexes > component FtsH7/9 (4):
- glyma.u026800
- LOC100800195 (ATP-dependent zinc metalloprotease FTSH 9, chloroplastic)
- LOC100784181 (ATP-dependent zinc metalloprotease FTSH 9, chloroplastic)
- LOC100787279 (ATP-dependent zinc metalloprotease FTSH 9, chloroplastic)

Identifier: 19.4.5.8.2
Parent bin: Protein homeostasis > proteolysis > metallopeptidase activities > FtsH endopeptidase activities
Child terms with annotated genes: Protein homeostasis > proteolysis > metallopeptidase activities > FtsH endopeptidase activities > FtsH plastidial protease complexes > component FtsH1/2/5/6/8 (8); Protein homeostasis > proteolysis > metallopeptidase activities > FtsH endopeptidase activities > FtsH plastidial protease complexes > component FtsH7/9 (4)
